L-arginine biosynthesis in Chitinophaga silvisoli

Class: Amino-acid biosynthesis. Proteins placed by automatic annotation (unreviewed entries).

Sub-pathway: N(2)-acetyl-L-ornithine from L-glutamate
Step 2 of 4: acetylglutamate kinase (EC 2.7.2.8). Genes: argB (DXN04_24930, A0A3E1NW00)
  N-acetyl-L-glutamate + ATP = N-acetyl-L-glutamyl 5-phosphate + ADP [RHEA:14629]
Step 3 of 4: N-acetyl-gamma-glutamyl-phosphate reductase (EC 1.2.1.38). Genes: argC (DXN04_24915, A0A3E1NVQ5)
  N-acetyl-L-glutamate 5-semialdehyde + phosphate + NADP(+) = N-acetyl-L-glutamyl 5-phosphate + NADPH + H(+) [RHEA:21588]

Sub-pathway: carbamoyl phosphate from bicarbonate
Step 1 of 1: carbamoyl-phosphate synthase (glutamine-hydrolyzing) (EC 6.3.5.5). Genes: carA (DXN04_01015, A0A3E1P7F8)
  hydrogencarbonate + L-glutamine + 2 ATP + H2O = carbamoyl phosphate + L-glutamate + 2 ADP + phosphate + 2 H(+) [RHEA:18633]
  L-glutamine + H2O = L-glutamate + NH4(+) [RHEA:15889]

Sub-pathway: L-arginine from L-ornithine and carbamoyl phosphate
Step 3 of 3: argininosuccinate lyase (EC 4.3.2.1). Genes: argH (DXN04_24940, A0A3E1NVV1)
  2-(N(omega)-L-arginino)succinate = fumarate + L-arginine [RHEA:24020]

Not placed at a step:
Member: N-succinylornithine carbamoyltransferase (EC 2.1.3.11). Genes: argF' (DXN04_24925, A0A3E1NVW8)
  N(2)-succinyl-L-ornithine + carbamoyl phosphate = N(2)-succinyl-L-citrulline + phosphate + H(+) [RHEA:25884]
Other members. Genes: DXN04_24910 (A0A3E1NVS7)
